Threonine and Lysine Metabolism in Bartonella bovis 91 4
Subsystem of EMBL GEMs Bartonella bovis 91 4, a genome-scale metabolic model of Bartonella bovis 91 4. It holds 13 reactions and 12 genes.
The model file names no subsystems; reactions are grouped by the subsystem or pathway that their identifiers have in BiGG, VMH, KEGG or MetaCyc, so a group may be only a fragment of its pathway.

- L-Aspartate + ATP <-> 4-Phospho-L-aspartate + ADP in the cytosol. Aspartate kinase (EC 2.7.2.4), encoded by WP_010700906.1.
- L-Aspartate 4-semialdehyde + NADP+ + Phosphate <-> 4-Phospho-L-aspartate + H+ + NADPH in the cytosol. Aspartate-semialdehyde dehydrogenase (EC 1.2.1.11), encoded by WP_010701511.1.
- L-Allo-threonine + NADP+ <-> L-2-Amino-3-oxobutanoate + H+ + NADPH in the cytosol. L-allo-threonine dehydrogenase (EC 1.1.1.381), no gene assigned.
- L-Homoserine + NADP+ <-> L-Aspartate 4-semialdehyde + H+ + NADPH in the cytosol. Homoserine dehydrogenase (NADPH) (EC 1.1.1.3), encoded by WP_010701287.1.
- L-Aspartate 4-semialdehyde + Pyruvate -> 2,3-Dihydrodipicolinate + H+ + 2 H2O in the cytosol. Dihydrodipicolinate synthase, encoded by WP_010700990.1.
- 2,3-Dihydrodipicolinate + H+ + NADPH -> NADP+ + 2,3,4,5-Tetrahydrodipicolinate in the cytosol. Dihydrodipicolinate reductase (NADPH) (EC 1.3.1.26), encoded by WP_010701495.1.
- H2O + Succinyl-CoA + 2,3,4,5-Tetrahydrodipicolinate -> CoA + N-Succinyl-2-L-amino-6-oxoheptanedioate in the cytosol. Tetrahydrodipicolinate succinylase (EC 2.3.1.117), encoded by WP_010700634.1.
- 2-Oxoglutarate + N-Succinyl-LL-2,6-diaminoheptanedioate <-> L-Glutamate + N-Succinyl-2-L-amino-6-oxoheptanedioate in the cytosol. Succinyldiaminopimelate transaminase (EC 2.6.1.17), encoded by WP_010700666.1.
- ATP + L-Homoserine -> ADP + H+ + O-Phospho-L-homoserine in the cytosol. Homoserine kinase (EC 2.7.1.39), encoded by WP_010700942.1.
- H2O + O-Phospho-L-homoserine -> Phosphate + L-Threonine in the cytosol. Threonine synthase (EC 4.2.3.1), encoded by WP_010700948.1.
- H2O + N-Succinyl-LL-2,6-diaminoheptanedioate -> LL-2,6-Diaminoheptanedioate + Succinate in the cytosol. Succinyl-diaminopimelate desuccinylase (EC 3.5.1.18), encoded by WP_010700620.1.
- LL-2,6-Diaminoheptanedioate <-> Meso-2,6-Diaminoheptanedioate in the cytosol. Diaminopimelate epimerase (EC 5.1.1.7), encoded by WP_010701820.1.
- Meso-2,6-Diaminoheptanedioate + H+ -> CO2 + L-Lysine in the cytosol. Diaminopimelate decarboxylase (EC 4.1.1.20), encoded by WP_010701791.1.